Organism: Thiocystis violascens DSM 198. Proteins placed by automatic annotation (unreviewed entries).

Member: 3-deoxy-8-phosphooctulonate synthase (EC 2.5.1.55). Genes: kdsA (Thivi_3970, I3YFN7)
  D-arabinose 5-phosphate + phosphoenolpyruvate + H2O = 3-deoxy-alpha-D-manno-2-octulosonate-8-phosphate + phosphate [RHEA:14053]
Member: 3-deoxy-manno-octulosonate cytidylyltransferase (EC 2.7.7.38). Genes: kdsB (Thivi_3809, I3YF83)
  3-deoxy-alpha-D-manno-oct-2-ulosonate + CTP = CMP-3-deoxy-beta-D-manno-octulosonate + diphosphate [RHEA:23448]

Pathway: lipopolysaccharide biosynthesis (bacterial outer membrane biogenesis) in Thiocystis violascens DSM 198.
